Protein lipoylation via endogenous pathway in Triatoma infestans

Class: Protein modification. Proteins placed by automatic annotation (unreviewed entries).

Sub-pathway: protein N(6)-(lipoyl)lysine from octanoyl-[acyl-carrier-protein]
Step 1 of 2: lipoyl(octanoyl) transferase (EC 2.3.1.181). Genes: A0A023F2A1
  octanoyl-[ACP] + L-lysyl-[protein] = N(6)-octanoyl-L-lysyl-[protein] + holo-[ACP] + H(+) [RHEA:17665]
Step 2 of 2: lipoyl synthase (EC 2.8.1.8). Genes: A0A023F8H6
  [[Fe-S] cluster scaffold protein carrying a second [4Fe-4S](2+) cluster] + N(6)-octanoyl-L-lysyl-[protein] + 2 oxidized [2Fe-2S]-[ferredoxin] + 2 S-adenosyl-L-methionine + 4 H(+) = [[Fe-S] cluster scaffold protein] + N(6)-[(R)-dihydrolipoyl]-L-lysyl-[protein] + 4 Fe(3+) + 2 hydrogen sulfide + 2 5'-deoxyadenosine + 2 L-methionine + 2 reduced [2Fe-2S]-[ferredoxin] [RHEA:16585]
